Organism: Rattus norvegicus (translated from human by orthology)
Evidence: text mining, prediction, high-throughput screens or automatic expansion of pathway diagrams; not curated as such by hand

Text-mined or predicted regulation:
1. [this gene product] induces transcription of [this gene product] [ExTRI; PMID 15131254, 15252036, 17646546, 20516218, 21705494, 22042697, 24018353, 24023884]
2. A6HJ62 induces transcription of [this gene product] [ExTRI; PMID 24018353]
3. A6JL60 induces transcription of [this gene product] [ExTRI; PMID 21705494]
4. Cebpd (CCAAT/enhancer-binding protein delta) induces transcription of [this gene product] [ExTRI; PMID 19179305]
5. Cebpe (CCAAT/enhancer-binding protein epsilon) induces transcription of [this gene product] [ExTRI; PMID 17244686]
6. D3ZG53 induces transcription of [this gene product] [GEREDB; PMID 14623245]
7. Prdm5 induces transcription of [this gene product] [ExTRI; PMID 17636019]
8. Rela induces transcription of [this gene product] [ExTRI; PMID 20547752]
9. Tp53 (Cellular tumor antigen p53) induces transcription of [this gene product] [ExTRI; PMID 24023884]
10. Transcription factors without a cited paper, each regulates transcription of [this gene product]: A0A0G2JXN7, Batf, Bcl11a, Chd2, Ep300, Max, Mef2a, Pax5, Sp1, Tcf12, Usf2 [ENCODE-distal]; A0A8I5ZMQ8, A6IHU9, A6KC47, E2f4, Egr1, Ets1, Fos, Tfap2c [PAZAR, DoRothEA confidence D]; A0A8I5ZY95, A6HIJ2 [ARACNe-GTEx, ReMap, DoRothEA confidence C]; A0A8I6AEB9, Fli1, Lyl1, Nfkb2, Nr4a1, Rara [ReMap, DoRothEA confidence D]; Nfkb1 [ENCODE-distal, ReMap, DoRothEA confidence D]; Suz12 [ENCODE-proximal]

Target: Gfi1
Identifier: A0A8I6A753